Photosynthesis > photophosphorylation > chlororespiration > NADH dehydrogenase-like (NDH) complex > lumen subcomplex L > component PnsL5
Zea mays, MapMan bin assignment (PLAZA 5.0)

Identifier: 1.1.8.1.4.5
Parent bin: Photosynthesis > photophosphorylation > chlororespiration > NADH dehydrogenase-like (NDH) complex > lumen subcomplex L

Genes assigned to this bin (2):
- LOC100282887 (peptidyl-prolyl cis-trans isomerase)
- LOC103629299 (photosynthetic NDH subunit of lumenal location 5, chloroplastic)
